Pentose phosphate pathway in Aspergillus carbonarius ITEM 5010

Class: Carbohydrate degradation. Proteins placed by automatic annotation (unreviewed entries).

Sub-pathway: D-ribose 5-phosphate from D-ribulose 5-phosphate (non-oxidative stage)
Step 1 of 1: ribose-5-phosphate isomerase (EC 5.3.1.6). Genes: ASPCADRAFT_204899 (A0A1R3RXP3)
  aldehydo-D-ribose 5-phosphate = D-ribulose 5-phosphate [RHEA:14657]

Sub-pathway: D-glyceraldehyde 3-phosphate and beta-D-fructose 6-phosphate from D-ribose 5-phosphate and D-xylulose 5-phosphate (non-oxidative stage)
Step 2 of 3: transaldolase (EC 2.2.1.2). Genes: ASPCADRAFT_135222 (A0A1R3R7D2), ASPCADRAFT_406621 (A0A1R3RJU9), ASPCADRAFT_3131 (A0A1R3RU89)
  D-sedoheptulose 7-phosphate + D-glyceraldehyde 3-phosphate = D-erythrose 4-phosphate + beta-D-fructose 6-phosphate [RHEA:17053]

Sub-pathway: D-ribulose 5-phosphate from D-glucose 6-phosphate (oxidative stage)
Step 1 of 3: glucose-6-phosphate dehydrogenase (NADP(+)) (EC 1.1.1.49); glucose-6-phosphate dehydrogenase [NAD(P)(+)] (EC 1.1.1.363). Genes: ASPCADRAFT_204073 (A0A1R3S0D2)
  D-glucose 6-phosphate + NADP(+) = 6-phospho-D-glucono-1,5-lactone + NADPH + H(+) [RHEA:15841]
Step 2 of 3: 6-phosphogluconolactonase (EC 3.1.1.31). Genes: ASPCADRAFT_206172 (A0A1R3RSA8)
  6-phospho-D-glucono-1,5-lactone + H2O = 6-phospho-D-gluconate + H(+) [RHEA:12556]
Step 3 of 3: phosphogluconate dehydrogenase (NADP(+)-dependent, decarboxylating) (EC 1.1.1.44). Genes: ASPCADRAFT_2277 (A0A1R3RWI4), ASPCADRAFT_204783 (A0A1R3RXB3)
  6-phospho-D-gluconate + NADP(+) = D-ribulose 5-phosphate + CO2 + NADPH [RHEA:10116]

Sub-pathway: D-xylulose 5-phosphate from D-ribulose 5-phosphate (non-oxidative stage)
Step 1 of 1: ribulose-phosphate 3-epimerase (EC 5.1.3.1). Genes: ASPCADRAFT_210930 (A0A1R3RAQ1)
  D-ribulose 5-phosphate = D-xylulose 5-phosphate [RHEA:13677]
